Organism: Clathrospora elynae. Proteins placed by automatic annotation (unreviewed entries).

Sub-pathway: N-acetyl-alpha-D-glucosamine 1-phosphate from alpha-D-glucosamine 6-phosphate (route I)
Step 1 of 2: glucosamine-phosphate N-acetyltransferase (EC 2.3.1.4). Genes: EJ02DRAFT_453684 (A0A6A5STY1)
  D-glucosamine 6-phosphate + acetyl-CoA = N-acetyl-D-glucosamine 6-phosphate + CoA + H(+) [RHEA:10292]
Step 2 of 2: phosphoacetylglucosamine mutase (EC 5.4.2.3). Genes: EJ02DRAFT_449083 (A0A6A5T668)
  N-acetyl-alpha-D-glucosamine 1-phosphate = N-acetyl-D-glucosamine 6-phosphate [RHEA:23804]

Sub-pathway: alpha-D-glucosamine 6-phosphate from D-fructose 6-phosphate
Step 1 of 1: glutamine--fructose-6-phosphate transaminase (isomerizing) (EC 2.6.1.16). Genes: EJ02DRAFT_502101 (A0A6A5STC8)
  D-fructose 6-phosphate + L-glutamine = D-glucosamine 6-phosphate + L-glutamate [RHEA:13237]

Not placed at a step:
Other members. Genes: EJ02DRAFT_460585 (A0A6A5S502), EJ02DRAFT_346095 (A0A6A5SR03)

Pathway: UDP-N-acetyl-alpha-D-glucosamine biosynthesis (nucleotide-sugar biosynthesis) in Clathrospora elynae.
